Protein modification > phosphorylation > STE protein kinase superfamily
Utricularia gibba, MapMan bin assignment (PLAZA 5.0)

Identifier: 18.4.2
Parent bin: Protein modification > phosphorylation
Child terms with annotated genes: Protein modification > phosphorylation > STE protein kinase superfamily > protein kinase (MAPKK) (2); Protein modification > phosphorylation > STE protein kinase superfamily > protein kinase (MAP3K-MEKK) (8); Protein modification > phosphorylation > STE protein kinase superfamily > protein kinase (MAP4K) (3); Protein modification > phosphorylation > STE protein kinase superfamily > protein kinase (MAP3K-WNK) (11)

Protein modification > phosphorylation > STE protein kinase superfamily > protein kinase (MAPKK) (2):
unitig_32.g11553 unitig_85.g27255

Protein modification > phosphorylation > STE protein kinase superfamily > protein kinase (MAP3K-MEKK) (8):
unitig_26.g9917 unitig_62.g23288 unitig_736.g22679 unitig_749.g13754 unitig_749.g14070 unitig_8.g5013 unitig_85.g27330 unitig_899.g14683

Protein modification > phosphorylation > STE protein kinase superfamily > protein kinase (MAP4K) (3):
unitig_62.g23643, unitig_8.g3042, unitig_22.g6277

Protein modification > phosphorylation > STE protein kinase superfamily > protein kinase (MAP3K-WNK) (11):
unitig_748.g8541, unitig_85.g27200, unitig_90.g27470, unitig_747.g21643, unitig_22.g6606, unitig_26.g10220, unitig_749.g14065, unitig_0.g1000, unitig_32.g11730, unitig_26.g8962, unitig_5.g30998
